Oxidoreductases: acting on iron-sulfur proteins as donors (EC 1.18) in the metabolic network rhea_METJA of Methanocaldococcus jannaschii (strain ATCC 43067 / DSM 2661 / JAL-1 / JCM 10045 / NBRC 100440) (Methanococcus jannaschii)

- nitrogenase: 8 oxidized [2Fe-2S]-[ferredoxin] + H2 + 16 ADP + 2 NH4(+) + 16 phosphate <=> 8 reduced [2Fe-2S]-[ferredoxin] + 16 ATP + N2 + 16 H2O [generic compartment 1]. Genes: nifH. EC 1.18.6.1
